# Inositol phosphate metabolism - Candidatus Methylospira mobilis
KEGG pathway mmob00562
Organism: Candidatus Methylospira mobilis (Prokaryotes > Bacteria > other Gammaproteobacteria > Methylospira)
The steps and any description are KEGG's general ones. This genome's genes are matched to them by orthology.
Class: Metabolism > Carbohydrate metabolism

Reactions:
  1D-myo-Inositol 3-phosphate => myo-Inositol. 1D-myo-Inositol 3-phosphate + H2O <=> myo-Inositol + Orthophosphate (R01187, EC 3.1.3.25). Catalysed by myo-inositol-1(or 4)-monophosphatase: F6R98_20780.
  Inositol 1-phosphate => myo-Inositol. Inositol 1-phosphate + H2O <=> myo-Inositol + Orthophosphate (R01185, EC 3.1.3.25). Catalysed by myo-inositol-1(or 4)-monophosphatase: F6R98_20780.
  Glycerone phosphate => D-Glyceraldehyde 3-phosphate. D-Glyceraldehyde 3-phosphate <=> Glycerone phosphate (R01015, EC 5.3.1.1). Catalysed by triosephosphate isomerase (TIM): F6R98_08360.
  myo-Inositol 4-phosphate => myo-Inositol. myo-Inositol 4-phosphate + H2O <=> myo-Inositol + Orthophosphate (R01186, EC 3.1.3.25). Catalysed by myo-inositol-1(or 4)-monophosphatase: F6R98_20780.
  Phytic acid => Inositol 1,2,3,5,6-pentakisphosphate. Phytic acid + H2O <=> Inositol 1,2,3,5,6-pentakisphosphate + Orthophosphate (R03372, EC 3.1.3.26). Catalysed by 4-phytase / acid phosphatase: F6R98_16485.
